RNA processing > pre-mRNA splicing > spliceosome-associated non-snRNP factor activities > splicing factor (SR30/34)
Triticum turgidum, MapMan bin assignment (PLAZA 5.0)

Identifier: 16.2.6.1
Parent bin: RNA processing > pre-mRNA splicing > spliceosome-associated non-snRNP factor activities

Genes assigned to this bin (7):
TRITD3Av1G173550, TRITD2Av1G030430, TRITD3Bv1G154420, TRITD1Bv1G138380, TRITD4Av1G085580, TRITD2Bv1G039600, TRITD1Av1G147120
